A KEGG organism pathway
Organism: Bradysia coprophila (Eukaryotes > Animals > Insects > Diptera)
Derived from the reference map by orthology, which does not show that the pathway is active here.

Reaction sequence 1
Step 1: trans,trans-Farnesyl diphosphate => (2E,6E)-Farnesol. trans,trans-Farnesyl diphosphate + 2 H2O <=> (2E,6E)-Farnesol + 2 Orthophosphate (R08144, EC 3.1.3.-). Catalysed by farnesyl diphosphate phosphatase: 119082586.
Step 2: (2E,6E)-Farnesol => 2-trans,6-trans-Farnesal. (2E,6E)-Farnesol + NADP+ <=> 2-trans,6-trans-Farnesal + NADPH + H+ (R03264, EC 1.1.1.216). Catalysed by NADP+-dependent farnesol dehydrogenase: 119074380, 119075080, 119075347, 119075967, 119076355, 119076794, 119080894, 119083286, 119084782, 119084790, 119084799.
Step 3: 2-trans,6-trans-Farnesal => Farnesoic acid. 2-trans,6-trans-Farnesal + NAD+ + H2O <=> Farnesoic acid + NADH + H+ (R08146, EC 1.2.1.3). Catalysed by aldehyde dehydrogenase (NAD+): 119069342, 119069345, Aldh (119081015), 119082402, 119085058, 119085254.
Step 4: Farnesoic acid => Methyl farnesoate. Farnesoic acid + S-Adenosyl-L-methionine <=> Methyl farnesoate + S-Adenosyl-L-homocysteine (R08147, EC 2.1.1.325). Catalysed by juvenile hormone-III synthase: 119066154, 119069742, 119070575, 119073096, 119074417, 119075461, 119075556, 119077703, 119077704, 119077705, 119078432, 119078433, jhamt (119078943), 119079959, 119082399, 119084670, 119085690.
Step 5: Methyl farnesoate => Juvenile hormone III. Methyl farnesoate + [Reduced NADPH---hemoprotein reductase] + Oxygen <=> Juvenile hormone III + [Oxidized NADPH---hemoprotein reductase] + H2O (R08148, EC 1.14.14.127). Catalysed by methyl farnesoate epoxidase / farnesoate epoxidase: 119073268, 119073855.
Step 6: From the product of step 3: Farnesoic acid => Juvenile hormone III acid. Farnesoic acid + [Reduced NADPH---hemoprotein reductase] + Oxygen <=> Juvenile hormone III acid + [Oxidized NADPH---hemoprotein reductase] + H2O (R10925, EC 1.14.14.128). Catalysed by methyl farnesoate epoxidase / farnesoate epoxidase: 119073268, 119073855.
Step 7: Juvenile hormone III acid => Juvenile hormone III. Juvenile hormone III acid + S-Adenosyl-L-methionine <=> Juvenile hormone III + S-Adenosyl-L-homocysteine (R08151, EC 2.1.1.325). Catalysed by juvenile hormone-III synthase: 119066154, 119069742, 119070575, 119073096, 119074417, 119075461, 119075556, 119077703, 119077704, 119077705, 119078432, 119078433, jhamt, 119079959, 119082399, 119084670, 119085690.

Reaction sequence 2
Step 1: 2,22,25-Trideoxyecdysone <=> 2,22-Dideoxyecdysone (R08133, EC 1.14.-.-). Catalysed by ecdysteroid 25-hydroxylase: phtm (119071215).
Step 2: 2,22-Dideoxyecdysone => 2-Deoxyecdysone. 2,22-Dideoxyecdysone + Oxygen + 2 Reduced adrenal ferredoxin + 2 H+ <=> 2-Deoxyecdysone + 2 Oxidized adrenal ferredoxin + H2O (R08134, EC 1.14.15.44). Catalysed by 3-dehydro-2,22-dideoxyecdysone 22-hydroxylase: dib (119080437).
Step 3: 2-Deoxyecdysone <=> Ecdysone (R08135, EC 1.14.-.-). Catalysed by ecdysteroid 2-hydroxylase: sad (119080965).
Step 4: Ecdysone => 20-Hydroxyecdysone. Ecdysone + Reduced acceptor + Oxygen <=> 20-Hydroxyecdysone + Acceptor + H2O (R02374, EC 1.14.99.22). Catalysed by ecdysone 20-monooxygenase: shd (119084419).

Further reactions
  Juvenile hormone III => Juvenile hormone III acid. Juvenile hormone III + H2O <=> Juvenile hormone III acid + Methanol (R08149, EC 3.1.1.59). Catalysed by juvenile-hormone esterase: 119067276, 119081748, 119083194.
  (10S)-Juvenile hormone III diol => (10S)-Juvenile hormone III acid diol. (10S)-Juvenile hormone III diol + H2O <=> (10S)-Juvenile hormone III acid diol + Methanol (R08150, EC 3.1.1.59). Catalysed by juvenile-hormone esterase: 119067276, 119081748, 119083194.
  20-Hydroxyecdysone <=> 20,26-Dihydroxyecdysone (R08143, EC 1.14.-.-). Catalysed by 26-hydroxylase: Cyp18a1 (119083630).
  Cholesterol => 7-Dehydrocholesterol. Cholesterol + Oxygen + NADH + H+ <=> 7-Dehydrocholesterol + NAD+ + 2 H2O (R11007, EC 1.14.19.21). Catalysed by cholesterol 7-desaturase: nvd (119069940), 119075266.
  7-Dehydrocholesterol <=> 14alpha-Hydroxy-5beta-cholest-7-ene-3,6-dione (R08132). Catalysed by cytochrome P450 family 307 subfamily A: 119067498, 119075661.
  14alpha-Hydroxy-5beta-cholest-7-ene-3,6-dione <=> 2,22-Dideoxy-3-dehydroecdysone (R08136, EC 1.14.-.-). Catalysed by ecdysteroid 25-hydroxylase: phtm.
  2,22-Dideoxy-3-dehydroecdysone => 3-Dehydro-2-deoxyecdysone. 2,22-Dideoxy-3-dehydroecdysone + Oxygen + 2 Reduced adrenal ferredoxin + 2 H+ <=> 3-Dehydro-2-deoxyecdysone + 2 Oxidized adrenal ferredoxin + H2O (R08138, EC 1.14.15.44). Catalysed by 3-dehydro-2,22-dideoxyecdysone 22-hydroxylase: dib.
  3-Dehydro-2-deoxyecdysone <=> 3-Dehydroecdysone (R08139, EC 1.14.-.-). Catalysed by ecdysteroid 2-hydroxylase: sad.
  Cholesterol => 7-Dehydrocholesterol. Cholesterol + Oxygen + NADPH + H+ <=> 7-Dehydrocholesterol + NADP+ + 2 H2O (R11008, EC 1.14.19.21). Catalysed by cholesterol 7-desaturase: nvd, 119075266.

This pathway is Insect hormone biosynthesis - Bradysia coprophila.
KEGG pathway bcoo00981
Class: Metabolism > Metabolism of terpenoids and polyketides

Modules complete in this genome
  Molting hormone biosynthesis, insects, 2,22,25-trideoxyecdysone => ecdysone => 20-hydroxyecdysone (M01013)
  Juvenile hormone biosynthesis, insects, farnesyl-PP => juvenile hormone III (M01047)
